Pathway: Chemokine signaling pathway - Chionomys nivalis (European snow vole)
KEGG pathway cnl04062
Organism: Chionomys nivalis (European snow vole) (Eukaryotes > Animals > Mammals > Rodents)
Derived from the reference map by orthology, which does not show that the pathway is active here.
Only part of this genome's gene assignments is listed here.
Class: Organismal Systems > Immune system

Interactions and regulation (reference wiring, genes placed by orthology):
  Key: -> activation, -| inhibition, => induced expression, =| repressed expression, --- binding, -+- dissociation, ..> indirect effect, -/- lost interaction, ... state change.
  Cxcl10 group (Cxcl10, Cxcl12, Cxcl14, Cx3cl1, Ccl5, Ccl17, Ccl19, Ccl22, 130875856 [CXCL1_2_3], 130876179 [CXCL5_6], 130876272 [PF4], 130878151 [CCL3]) -> Cxcr3 group (Cxcr3, Cxcr4, Cxcr6, Cx3cr1, Ccr8, Ccr6, Ccr9, Ccr7, Ccr2, Ccr10, 130870011 [CXCR2], 130870047 [CXCR1], 130873786 [CCR5], 130873656 [CCR3]) (binding/association)
  Cxcr3 group -> Jak2/Jak3; Gnai1/Gnai2/Gnai3
  Cxcr3 group is linked to 130879335 [GNAQ] (relation type not given)
  Jak2/Jak3 -> Stat1 group (Stat1, Stat2, Stat3, Stat5b) (phosphorylation)
  Gnai1/Gnai2/Gnai3 -| Adcy1 group (Adcy1, Adcy2, Adcy3, Adcy4, Adcy5, Adcy6, Adcy7, Adcy8, Adcy9)
  Gnai1/Gnai2/Gnai3 -> Lyn group (Lyn, Hck, Fgr, Src)
  Gnai1/Gnai2/Gnai3 -+- Gnb1 group (Gnb1, Gnb4, Gnb5, Gng3, Gng4, Gng10, Gng14, Gng12, Gngt1, Gngt2, 130864579 [GNG5], 130876612 [GNG7], 130867342 [GNG10], 130888213 [GNG11])
  Adcy1 group -> Prkaca/Prkacb via 3',5'-Cyclic AMP
  Gnb1 group -> Prex1; Pik3ca group (Pik3ca, Pik3cb, Pik3cd, Pik3r2, Pik3r3, Pik3r1); Plcb3 group (Plcb3, Plcb4, Plcb1, Plcb2, Plcg1, Plcg2)
  Pik3ca group -> Hras/Kras/Nras; Prkcz (indirect effect)
  Pik3ca group -> Akt2/Akt3/Akt1; Prex1 via Phosphatidylinositol-3,4,5-trisphosphate
  Pik3ca group -> Itk
  Pik3ca group -> Ptk2 (phosphorylation)
  Prkcz -> Mapk1/Mapk3
  Hras/Kras/Nras -> Raf1/Braf
  Raf1/Braf -> Map2k1 (phosphorylation)
  Map2k1 -> Mapk1/Mapk3 (phosphorylation)
  Prex1 -> Rac1/Rac2
  Akt2/Akt3/Akt1 ..> Chuk/Ikbkb/Ikbkg (phosphorylation)
  Akt2/Akt3/Akt1 -| Gsk3a/Gsk3b; Foxo3 (phosphorylation)
  Chuk/Ikbkb/Ikbkg phosphorylates Nfkbia/Nfkbib
  Nfkbia/Nfkbib -+- Nfkb1/Rela
  Itk -> Vav2/Vav1/Vav3
  Vav2/Vav1/Vav3 -> Rac1/Rac2
  Vav2/Vav1/Vav3 -> Cdc42/130867836 [CDC42] (indirect effect)
  Cdc42/130867836 [CDC42] -> Was; the complex of Pard3 + Prkcz + Tiam1
  Ptk2 -> Pxn (phosphorylation)
  Ptk2 --- Bcar1
  Bcar1 --- Crkl/Crk
  Plcb3 group -> D-myo-Inositol 1,4,5-trisphosphate
  Plcb3 group -> Prkcb/Prkcd via Diacylglycerol
  Prkcb/Prkcd -> Ptk2b (indirect effect)
  Ptk2b -> the complex of Ptk2 + Crkl/Crk + Bcar1 + Pxn
  Lyn group -> Shc1 group (Shc1, Shc2, Shc3, Shc4); Itk
  Lyn group -> Pik3ca group; the complex of Dock2 + Elmo1; Ptk2b; Ptk2 (phosphorylation)
  Lyn group is linked to Pik3cg/Pik3r5/Pik3r6 (relation type not given)
  Shc1 group --- Grb2
  Grb2 --- Sos2/Sos1
  Sos2/Sos1 -> Hras/Kras/Nras (indirect effect)
  Pik3cg/Pik3r5/Pik3r6 is linked to Phosphatidylinositol-3,4,5-trisphosphate (relation type not given)
  Pik3cg/Pik3r5/Pik3r6 is linked to Itk, Ptk2, Hras/Kras/Nras and Prkcz (relation type not given)
  the complex of Dock2 + Elmo1 -> Rac1/Rac2
  Ptk2b --- Pxn; Crkl/Crk
  130879335 [GNAQ] is linked to Plcb3 group (relation type not given)
  Grk1 group (Grk1, Grk3, Grk2, Grk4, Grk6) phosphorylates Cxcr3 group
  Tiam1 -> Rac1/Rac2
  Arrb1/Arrb2 --- Cxcr3 group
  Diacylglycerol -> Rasgrp2 (indirect effect)
  Rasgrp2 -> Rap1b
  Rap1b -> Cdc42/130867836 [CDC42] (indirect effect)
  Calcium cation -> Rasgrp2 (indirect effect)
  Calcium cation -> Prkcb/Prkcd

Genes:
  Grk1 (130863047): rhodopsin kinase [K00909; EC 2.7.11.14]
  Grk3 (130870891): beta-adrenergic-receptor kinase [K00910; EC 2.7.11.15]
  Grk2 (130879830): beta-adrenergic-receptor kinase [K00910; EC 2.7.11.15]
  Pik3ca (130865845): phosphatidylinositol-4,5-bisphosphate 3-kinase catalytic subunit alpha/beta/delta [K00922; EC 2.7.1.153]
  Pik3cb (130873443): phosphatidylinositol-4,5-bisphosphate 3-kinase catalytic subunit alpha/beta/delta [K00922; EC 2.7.1.153]
  Pik3cd (130883854): phosphatidylinositol-4,5-bisphosphate 3-kinase catalytic subunit alpha/beta/delta [K00922; EC 2.7.1.153]
  Plcg1 (130881242): phosphatidylinositol phospholipase C, gamma-1 [K01116; EC 3.1.4.11]
  Bad (130879614): Bcl-2-antagonist of cell death [K02158]
  Nfkb1 (130889425): nuclear factor NF-kappa-B p105 subunit [K02580]
  Nfkbib (130869869): NF-kappa-B inhibitor beta [K02581]
  Pik3r2 (130862594): phosphoinositide-3-kinase regulatory subunit alpha/beta/delta [K02649]
  Pik3r3 (130883455): phosphoinositide-3-kinase regulatory subunit alpha/beta/delta [K02649]
  Pik3r1 (130887180): phosphoinositide-3-kinase regulatory subunit alpha/beta/delta [K02649]
  Hras (130879458): GTPase HRas [K02833]
  Gsk3b (130871057): glycogen synthase kinase 3 beta [K03083; EC 2.7.11.26]
  Sos2 (130882494): son of sevenless [K03099]
  Sos1 (130889027): son of sevenless [K03099]
  130870047: C-X-C chemokine receptor type 1 [K04175]
  Ccr2 (130872948): C-C chemokine receptor type 2 [K04177]
  130873656: C-C chemokine receptor type 3 [K04178]
  130873786: C-C chemokine receptor type 5 [K04180]
  Ccr6 (130870378): C-C chemokine receptor type 6 [K04181]
  Ccr7 (130877587): C-C chemokine receptor type 7 [K04182]
  Ccr8 (130872397): C-C chemokine receptor type 8 [K04183]
  Ccr9 (130873599): C-C chemokine receptor type 9 [K04184]
  Ccr10 (130877388): C-C chemokine receptor type 10 [K04185]
  Cxcr3 (130868081): C-X-C chemokine receptor type 3 [K04188]
  Cxcr4 (130874500): C-X-C chemokine receptor type 4 [K04189]
  Cxcr6 (130872764): C-X-C chemokine receptor type 6 [K04191]
  Cx3cr1 (130872983): CX3C chemokine receptor 1 [K04192]
  Pard3 (130863442): partitioning defective protein 3 [K04237]
  Prkaca (130863702): protein kinase A [K04345; EC 2.7.11.11]
  Prkacb (130889394): protein kinase A [K04345; EC 2.7.11.11]
  Gng14 (130863935): guanine nucleotide-binding protein G(I)/G(S)/G(O) subunit gamma-12 [K04347]
  Gng12 (130885117): guanine nucleotide-binding protein G(I)/G(S)/G(O) subunit gamma-12 [K04347]
  Grb2 (130878630): growth factor receptor-bound protein 2 [K04364]
  Braf (130870539): B-Raf proto-oncogene serine/threonine-protein kinase [K04365; EC 2.7.11.1]
  Raf1 (130886275): RAF proto-oncogene serine/threonine-protein kinase [K04366; EC 2.7.11.1]
  Map2k1 (130872680): mitogen-activated protein kinase kinase 1 [K04368; EC 2.7.12.2]
  Mapk1 (130870805): mitogen-activated protein kinase 1/3 [K04371; EC 2.7.11.24]
  Mapk3 (130879475): mitogen-activated protein kinase 1/3 [K04371; EC 2.7.11.24]
  Rac1 (130871553): Ras-related C3 botulinum toxin substrate 1 [K04392]
  130867836: cell division control protein 42 [K04393]
  Cdc42 (130883856): cell division control protein 42 [K04393]
  Crkl (130871854): C-crk adapter molecule crk [K04438]
  Crk (130877412): C-crk adapter molecule crk [K04438]
  Arrb1 (130865046): beta-arrestin [K04439]
  Arrb2 (130877780): beta-arrestin [K04439]
  Jak2 (130879302): Janus kinase 2 [K04447; EC 2.7.10.2]
  Akt2 (130862153): RAC serine/threonine-protein kinase [K04456; EC 2.7.11.1]
  Akt3 (130874822): RAC serine/threonine-protein kinase [K04456; EC 2.7.11.1]
  Akt1 (130882484): RAC serine/threonine-protein kinase [K04456; EC 2.7.11.1]
  Chuk (130879371): inhibitor of nuclear factor kappa-B kinase subunit alpha [K04467; EC 2.7.11.10]
  Rock1 (130886490): Rho-associated protein kinase 1 [K04514; EC 2.7.11.39]
  Gnb1 (130883524): guanine nucleotide-binding protein G(I)/G(S)/G(T) subunit beta-1 [K04536]
  Gnb4 (130865890): guanine nucleotide-binding protein subunit beta-4 [K04538]
  Gnb5 (130873764): guanine nucleotide-binding protein subunit beta-5 [K04539]
  Gng3 (130879631): guanine nucleotide-binding protein G(I)/G(S)/G(O) subunit gamma-3 [K04540]
  Gng4 (130885746): guanine nucleotide-binding protein G(I)/G(S)/G(O) subunit gamma-4 [K04541]
  130864579: guanine nucleotide-binding protein G(I)/G(S)/G(O) subunit gamma-5 [K04542]
  130876612: guanine nucleotide-binding protein G(I)/G(S)/G(O) subunit gamma-7 [K04543]
  130867342: guanine nucleotide-binding protein G(I)/G(S)/G(O) subunit gamma-10 [K04545]
  Gng10 (130888047): guanine nucleotide-binding protein G(I)/G(S)/G(O) subunit gamma-10 [K04545]
  130888213: guanine nucleotide-binding protein G(I)/G(S)/G(O) subunit gamma-11 [K04546]
  Gngt1 (130885875): guanine nucleotide-binding protein G(T) subunit gamma-T1 [K04548]
  Gngt2 (130877417): guanine nucleotide-binding protein G(I)/G(S)/G(O) subunit gamma-T2 [K04549]
  Gnai1 (130866963): guanine nucleotide-binding protein G(i) subunit alpha [K04630]
  Gnai2 (130872781): guanine nucleotide-binding protein G(i) subunit alpha [K04630]
  Gnai3 (130890223): guanine nucleotide-binding protein G(i) subunit alpha [K04630]
  130879335: guanine nucleotide-binding protein G(q) subunit alpha [K04634]
  Stat3 (130877197): signal transducer and activator of transcription 3 [K04692]
  Nfkbia (130882516): NF-kappa-B inhibitor alpha [K04734]
  Rela (130880360): transcription factor p65 [K04735]
  130870011: C-X-C chemokine receptor type 2 [K05050]
  130876272: platelet factor 4 [K05407]
  130878151: C-C motif chemokine 3-like [K05408]
  130875856: C-X-C motif chemokine 2 [K05505]
  130876179: C-X-C motif chemokine 5/6 [K05506]
  Cx3cl1 (130863816): C-X3-C motif chemokine 1 [K05508]
  Ccl19 (130888200): C-C motif chemokine 19 [K05512]
  Src (130881201): tyrosine-protein kinase Src [K05704; EC 2.7.10.2]
  Ptk2 (130888579): focal adhesion kinase 1 [K05725; EC 2.7.10.2]
  Bcar1 (130863656): breast cancer anti-estrogen resistance 1 [K05726]
  Vav2 (130864494): guanine nucleotide exchange factor VAV [K05730]
  Vav1 (130875542): guanine nucleotide exchange factor VAV [K05730]
  Vav3 (130889637): guanine nucleotide exchange factor VAV [K05730]
  Tiam1 (130870768): T-lymphoma invasion and metastasis-inducing protein 1 [K05731]
  Was (130867783): Wiskott-Aldrich syndrome protein [K05747]
  Pxn (130870992): paxillin [K05760]
  Lyn (130887933): tyrosine-protein kinase Lyn [K05854; EC 2.7.10.2]
  Plcb3 (130879697): phosphatidylinositol phospholipase C, beta [K05858; EC 3.1.4.11]
  Plcb4 (130881153): phosphatidylinositol phospholipase C, beta [K05858; EC 3.1.4.11]
  Plcb1 (130881178): phosphatidylinositol phospholipase C, beta [K05858; EC 3.1.4.11]
  Plcb2 (130881701): phosphatidylinositol phospholipase C, beta [K05858; EC 3.1.4.11]
  Plcg2 (130863547): phosphatidylinositol phospholipase C, gamma-2 [K05859; EC 3.1.4.11]
  Ptk2b (130884780): focal adhesion kinase 2 [K05871; EC 2.7.10.2]
  Prkcd (130874379): novel protein kinase C delta type [K06068; EC 2.7.11.13]
  Shc1 (130889391): SHC-transforming protein 1 [K06279]
  Ikbkb (130862735): inhibitor of nuclear factor kappa-B kinase subunit beta [K07209; EC 2.7.11.10]
  Ikbkg (130867268): inhibitor of nuclear factor kappa-B kinase subunit gamma [K07210]
  Itk (130877481): IL2-inducible T-cell kinase [K07363; EC 2.7.10.2]
  Kras (130872316): GTPase KRas [K07827]
  Nras (130889791): GTPase NRas [K07828]
  Rap1b (130866578): Ras-related protein Rap-1B [K07836]
  Rac2 (130888627): Ras-related C3 botulinum toxin substrate 2 [K07860]
  Adcy1 (130875491): adenylate cyclase 1 [K08041; EC 4.6.1.1]
  Adcy2 (130887307): adenylate cyclase 2 [K08042; EC 4.6.1.1]
  Adcy3 (130873203): adenylate cyclase 3 [K08043; EC 4.6.1.1]
  Adcy4 (130885219): adenylate cyclase 4 [K08044; EC 4.6.1.1]
  Adcy5 (130871078): adenylate cyclase 5 [K08045; EC 4.6.1.1]
  Adcy6 (130888520): adenylate cyclase 6 [K08046; EC 4.6.1.1]
  Adcy7 (130863342): adenylate cyclase 7 [K08047; EC 4.6.1.1]
  Adcy8 (130888580): adenylate cyclase 8 [K08048; EC 4.6.1.1]
  Adcy9 (130876878): adenylate cyclase 9 [K08049; EC 4.6.1.1]
  Grk4 (130875611): G protein-coupled receptor kinase [K08291; EC 2.7.11.16]
  Grk6 (130885642): G protein-coupled receptor kinase [K08291; EC 2.7.11.16]
  Gsk3a (130870306): glycogen synthase kinase 3 alpha [K08822; EC 2.7.11.26]
  Fgr (130883466): tyrosine-protein kinase Fgr [K08891; EC 2.7.10.2]
  Hck (130881205): hemopoietic cell kinase [K08893; EC 2.7.10.2]
  Foxo3 (130867423): forkhead box protein O3 [K09408]
  Cxcl12 (130877419): C-X-C motif chemokine 12 [K10031]
  Cxcl14 (130885823): C-X-C motif chemokine 14 [K10033]
  Jak3 (130863038): Janus kinase 3 [K11218; EC 2.7.10.2]
  Stat1 (130867068): signal transducer and activator of transcription 1 [K11220]
  Stat2 (130866399): signal transducer and activator of transcription 2 [K11221]
  Stat5b (130877112): signal transducer and activator of transcription 5B [K11224]
  Rasgrp2 (130880485): RAS guanyl-releasing protein 2 [K12361]
  Prex1 (130881223): phosphatidylinositol-3,4,5-trisphosphate-dependent Rac exchanger 1 protein [K12365]
  Elmo1 (130885723): engulfment and cell motility protein 1 [K12366]
  Dock2 (130877213): dedicator of cytokinesis protein 2 [K12367]
  Ccl5 (130878476): C-C motif chemokine 5 [K12499]
  Cxcl10 (130876161): C-X-C motif chemokine 10 [K12671]
  Rock2 (130887689): Rho-associated protein kinase 2 [K17388; EC 2.7.11.39]
  Shc2 (130875808): SHC-transforming protein 2 [K17447]
  Shc3 (130886139): SHC-transforming protein 3 [K17448]
  Shc4 (130881688): SHC-transforming protein 4 [K17449]
  Prkcz (130883393): atypical protein kinase C zeta type [K18952; EC 2.7.11.13]
  Prkcb (130879156): classical protein kinase C beta type [K19662; EC 2.7.11.13]
  Ccl17 (130863899): C-C motif chemokine 17 [K21083]
  Ccl22 (130863777): C-C motif chemokine 22 [K21095]
  Pik3cg (130882474): phosphatidylinositol-4,5-bisphosphate 3-kinase catalytic subunit gamma [K21289; EC 2.7.1.153]
  Pik3r5 (130877518): phosphoinositide-3-kinase regulatory subunit 5/6 [K21290]
  Pik3r6 (130878021): phosphoinositide-3-kinase regulatory subunit 5/6 [K21290]
